Secondary metabolism

Organism: Phyllostachys edulis
Source: Plant Reactome R-PED-2744344; GO: secondary metabolite biosynthetic process (GO:0044550)

Inferred computationally, by protein orthology, from the curated rice pathway; names of forms and residue numbers follow that pathway's proteins.

Parent pathway: Metabolism and regulation
Child pathways:
- 13-LOX and 13-HPL pathway
- Anthocyanin biosynthesis (delphinidin 3-O-glucoside)
- Anthocyanin biosynthesis (pelargonidin 3-O-glucoside, cyanidin 3-O-glucoside)
- Capsidiol biosynthesis
- Carotenoid biosynthesis
- Coumarin biosynthesis (via 2-coumarate)
- Divinyl ether biosynthesis II (13-LOX)
- Ent-kaurene biosynthesis
- Flavonoid biosynthesis
- Galactosylcyclitol biosynthesis
- Gentiodelphin biosynthesis
- Geranylgeranyldiphosphate biosynthesis II (plastidic)
- Hydroxycinnamic acid serotonin amides biosynthesis
- Kievitone biosynthesis
- Lactucaxanthin biosynthesis
- Leucodelphinidin biosynthesis
- Leucopelargonidin and leucocyanidin biosynthesis
- Linear furanocoumarin biosynthesis
- Maackiain biosynthesis
- Medicarpin biosynthesis
- Mevalonate pathway
- Momilactone biosynthesis
- Monoterpene biosynthesis
- Myo-inositol biosynthesis
- Oleoresin monoterpene volatiles biosynthesis
- Oleoresin sesquiterpene volatiles biosynthesis
- Oryzalexin A-F biosynthesis
- Oryzalexin S biosynthesis
- Oryzalide A biosynthesis
- Phaseic acid biosynthesis
- Phenylpropanoid biosynthesis, initial reactions
- Phenylpropanoid biosynthesis
- Phytic acid biosynthesis
- Phytyl-PP biosynthesis
- Pinobanksin biosynthesis
- Polyisoprenoid biosynthesis
- Resveratrol biosynthesis
- Salicylate biosynthesis
- Secologanin and strictosidine biosynthesis
- Sterol biosynthesis
- Suberin biosynthesis
- Tricin biosynthesis
- UDP-N-acetylgalactosamine biosynthesis
- Wighteone and luteone biosynthesis

Genes (sub-pathways included) (240): PH01000001G5130, PH01000003G0910, PH01000005G1190, PH01000009G1900, PH01000010G0100, PH01000012G2270, PH01000017G0740, PH01000021G1190, PH01000026G0420, PH01000035G0110, PH01000038G0170, PH01000043G0030, PH01000043G0870, PH01000050G0440, PH01000052G1210, PH01000052G1300, PH01000053G0400, PH01000055G1360, PH01000057G0110, PH01000057G0990, PH01000062G1050, PH01000062G1480, PH01000063G1800, PH01000084G1580, PH01000084G1720, PH01000089G0450, PH01000093G0980, PH01000100G1750, PH01000118G1330, PH01000119G1360, PH01000129G0840, PH01000131G0360, PH01000135G1210, PH01000140G1440, PH01000143G1390, PH01000144G1250, PH01000149G1190, PH01000153G0940, PH01000170G0230, PH01000170G0690, PH01000173G1130, PH01000184G1040, PH01000191G1450, PH01000193G1250, PH01000202G0740, PH01000227G0360, PH01000260G1200, PH01000262G0610, PH01000264G0460, PH01000286G0770, PH01000297G0240, PH01000326G0580, PH01000360G1130, PH01000383G0390, PH01000390G0610, PH01000405G0290, PH01000417G0880, PH01000424G1020, PH01000434G0460, PH01000452G0310, PH01000457G0380, PH01000462G0820, PH01000498G0680, PH01000527G0530, PH01000557G0660, PH01000559G0940, PH01000571G0600, PH01000571G0610, PH01000594G0190, PH01000594G0210, PH01000594G0310, PH01000608G0840, PH01000618G0520, PH01000631G0240, PH01000641G0630, PH01000644G0030, PH01000656G0760, PH01000666G0920, PH01000673G0360, PH01000675G0030, PH01000677G0610, PH01000678G0680, PH01000700G0300, PH01000705G0730, PH01000712G0460, PH01000740G0630, PH01000770G0470, PH01000770G0480, PH01000770G0530, PH01000770G0720, PH01000780G0260, PH01000781G0820, PH01000809G0020, PH01000809G0180, PH01000809G0600, PH01000816G0650, PH01000823G0710, PH01000826G0610, PH01000828G0530, PH01000832G0680, PH01000857G0110, PH01000865G0180, PH01000914G0720, PH01000915G0510, PH01000926G0600, PH01000926G0660, PH01000931G0650, PH01000964G0280, PH01000965G0480, PH01000999G0230, PH01001000G0430, PH01001032G0130, PH01001044G0220, PH01001046G0310, PH01001068G0170, PH01001127G0210, PH01001162G0240, PH01001164G0160, PH01001210G0050, PH01001239G0230, PH01001283G0360, PH01001285G0150, PH01001302G0500, PH01001325G0220, PH01001326G0330, PH01001334G0240, PH01001360G0010, PH01001393G0480, PH01001395G0350, PH01001404G0350, PH01001404G0410, PH01001444G0130, PH01001498G0080, PH01001525G0110, PH01001536G0090, PH01001544G0300, PH01001569G0030, PH01001573G0550, PH01001575G0290, PH01001601G0090, PH01001603G0200, PH01001603G0240, PH01001603G0300, PH01001637G0210, PH01001651G0320, PH01001716G0420, PH01001724G0360, PH01001730G0080, PH01001785G0310, PH01001793G0140, PH01001834G0290, PH01001852G0260, PH01001875G0180, PH01001876G0140, PH01001896G0300, PH01001910G0280, PH01001911G0050, PH01001933G0060, PH01001938G0260, PH01001940G0100, PH01001940G0210, PH01001958G0290, PH01001974G0250, PH01001988G0120, PH01001988G0330, PH01002020G0360, PH01002028G0330, PH01002028G0390, PH01002035G0070, PH01002058G0010, PH01002072G0050, PH01002072G0250, PH01002080G0040, PH01002211G0140, PH01002219G0230, PH01002277G0190, PH01002285G0270, PH01002290G0260, PH01002353G0020, PH01002401G0310, PH01002410G0100, PH01002417G0120, PH01002426G0040, PH01002432G0280, PH01002537G0190, PH01002569G0310, PH01002619G0140, PH01002619G0230, PH01002623G0170, PH01002623G0180, PH01002630G0210, PH01002661G0220, PH01002698G0220, PH01002705G0160, PH01002827G0080, PH01002965G0180, PH01002988G0090, PH01003030G0030, PH01003039G0010, PH01003111G0120, PH01003290G0220, PH01003309G0170, PH01003322G0270, PH01003335G0010, PH01003380G0040, PH01003428G0130, PH01003573G0090, PH01003589G0180, PH01003632G0100, PH01003644G0050, PH01003824G0130, PH01003825G0020, PH01003839G0110, PH01003954G0150, PH01004014G0080, PH01004049G0170, PH01004292G0050, PH01004295G0070, PH01004588G0070, PH01004640G0030, PH01004651G0060, PH01004659G0030, PH01004998G0110, PH01005123G0100, PH01005449G0020, PH01005485G0120, PH01005605G0030, PH01005976G0040, PH01006029G0090, PH01006796G0010, PH01007032G0010, PH01007419G0040, PH01009069G0010, PH01009422G0010, PH01027350G0010, PH01051893G0010, PH01186739G0010, PH01201886G0010, PH01203102G0010, PH01218197G0010